Glutathione biosynthesis in Dyella solisilvae

Class: Sulfur metabolism. Proteins placed by automatic annotation (unreviewed entries).

Sub-pathway: glutathione from L-cysteine and L-glutamate
Step 2 of 2: glutathione synthase (EC 6.3.2.3). Genes: gshB (DVT68_05285, A0A370KC43)
  gamma-L-glutamyl-L-cysteine + glycine + ATP = glutathione + ADP + phosphate + H(+) [RHEA:13557]
